Organism: Homo sapiens
Evidence: text mining, prediction, high-throughput screens or automatic expansion of pathway diagrams; not curated as such by hand

Text-mined or predicted regulation:
PRKCD (Protein kinase C delta type) acts on [this gene product] [Sparser; PMID 32245944]
Transcription factors without a cited paper, each regulates transcription of [this gene product]: BACH1, BACH2, BHLHE40, CREM, CUX1, E2F7, JUND, KDM5B, KLF4, KLF5, KLF9, MAF, MAZ, MBD3, MYC, MYNN, NEUROD1, NR1H2, NRF1, SNAI2, SOX9, SP4, SREBF1, TBP, TCF7L2, YY1, ZC3H8, ZEB1, ZKSCAN1, ZNF175, ZNF740 [ReMap, DoRothEA confidence D]; CEBPA, CTCF, EGR1, ESR1, FOS, FOXA1, GATA3, MITF, STAT1, TFAP2C, ZNF263 [PAZAR, DoRothEA confidence D]; E2F2 [RegNetwork, TRED, DoRothEA confidence D]; ETS1 [PAZAR, ReMap, DoRothEA confidence B]; HNF4A [HOCOMOCO, PAZAR, ReMap, DoRothEA confidence B]; KLF13, MNT, SRF, ZBTB7A, ZNF592 [ARACNe-GTEx, ReMap, DoRothEA confidence C]; NR3C1 [ENCODE-proximal]
Phosphorylation at Ser915 by PRKCD [Sparser; PMID 32245944]

Target: BCL9L
Identifier: Q86UU0
Protein name: B-cell CLL/lymphoma 9-like protein